Arginine and proline metabolism in Parabacteroides sp. SN4 (metagenomic species pangenome msp_0264)
Subsystem of Gut microbiome atlas model msp_0264, a genome-scale metabolic model of Parabacteroides sp. SN4 (metagenomic species pangenome msp_0264). It holds 23 reactions.
The model file names no subsystems; reactions are grouped by the subsystem or pathway that their identifiers have in BiGG, VMH, KEGG or MetaCyc, so a group may be only a fragment of its pathway.

1. L-Glutamate 5-semialdehyde:NAD+ oxidoreductase, EC 1.5.1.12
   H2O + NAD + L-Glutamate5-semialdehyde → NADH + L-Glutamate + 2 H+  (cytosol)

2. ATP:L-glutamate 5-phosphotransferase, EC 2.7.2.11
   ATP + L-Glutamate + H+ ⇌ ADP + L-Glutamyl 5-phosphate  (cytosol)

3. L-Glutamate-5-semialdehyde:NADP+ 5-oxidoreductase (phosphorylationg), EC 1.2.1.41
   NADP + Phosphate + L-Glutamate5-semialdehyde ⇌ NADPH + L-Glutamyl 5-phosphate  (cytosol)

4. putrescine:2-oxoglutarate aminotransferase, EC 2.6.1.29, 2.6.1.82
   2-Oxoglutarate + Putrescine ⇌ L-Glutamate + 4-Aminobutanal  (cytosol)

5. N2-Acetyl-L-ornithine:2-oxoglutarate aminotransferase, EC 2.6.1.11
   2-Oxoglutarate + N-Acetylornithine ⇌ L-Glutamate + 2-Acetamido-5-oxopentanoate  (cytosol)

6. N-Acetyl-L-glutamate-5-semialdehyde:NADP+ 5-oxidoreductase, EC 1.2.1.38
   NADP + Phosphate + 2-Acetamido-5-oxopentanoate ⇌ NADPH + n-acetylglutamyl-phosphate  (cytosol)

7. ATP:N-acetyl-L-glutamate 5-phosphotransferase, EC 2.7.2.8
   ATP + H+ + N-Acetyl-L-glutamate ⇌ ADP + n-acetylglutamyl-phosphate  (cytosol)

8. L-Arginine carboxy-lyase, EC 4.1.1.19
   L-Arginine + H+ → CO2 + Agmatine  (cytosol)

9. Agmatine iminohydrolase, EC 3.5.3.12
   H2O + Agmatine → NH3 + N-Carbamoylputrescine  (cytosol)

10. N-Carbamoylputrescine amidohydrolase, EC 3.5.1.53
   H2O + 2 H+ + N-Carbamoylputrescine → CO2 + NH3 + Putrescine  (cytosol)

11. Acetyl-CoA:alkane-alpha,omega-diamine N-acetyltransferase, EC 2.3.1.57
   Acetyl-CoA + Putrescine → CoA + H+ + N-Acetylputrescine  (cytosol)

12. N2-Acetyl-L-ornithine amidohydrolase, EC 3.5.1.14, 3.5.1.16
   H2O + N-Acetylornithine → Acetate + Ornithine  (cytosol)

13. L-Ornithine ammonia-lyase(cyclizing), EC 4.3.1.12
   Ornithine → NH3 + H+ + L-Proline  (cytosol)

14. L-Proline:NAD+ 5-oxidoreductase, EC 1.5.1.2
   NAD + L-Proline ⇌ NADH + H+ + 1-Pyrroline-5-carboxylate  (cytosol)

15. L-Proline:NADP+ 5-oxidoreductase, EC 1.5.1.2
   NADP + L-Proline ⇌ NADPH + H+ + 1-Pyrroline-5-carboxylate  (cytosol)

16. alpha-Aminobutyryl histidine hydrolase, EC 3.4.13.3
   H2O + Homocarnosine ⇌ L-Histidine + GABA  (cytosol)

17. 4-Guanidinobutanamide amidohydrolase, EC 3.5.1.4
   H2O + 4-Guanidinobutanamide → NH3 + 4-Guanidinobutanoate  (cytosol)

18. trans-4-Hydroxy-L-proline:NAD+ 5-oxidoreductase, EC 1.5.1.2, 1.5.1.12
   NAD + trans-4-Hydroxy-L-proline ⇌ NADH + H+ + 3-Hydroxy-L-1-pyrroline-5-carboxylate  (cytosol)

19. trans-4-Hydroxy-L-proline:NADP+ 5-oxidoreductase, EC 1.5.1.2, 1.5.1.12
   NADP + trans-4-Hydroxy-L-proline ⇌ NADPH + H+ + 3-Hydroxy-L-1-pyrroline-5-carboxylate  (cytosol)

20. L-erythro-4-Hydroxyglutamate:NAD+ oxidoreductase, EC 1.5.1.12, 1.5.99.8
   H2O + NAD + L-4-Hydroxyglutamatesemialdehyde → NADH + 2 H+ + 4-Hydroxy-L-glutamate  (cytosol)

21. L-1-Pyrroline-3-hydroxy-5-carboxylate:NAD+ oxidoreductase, EC 1.5.1.12
   NADH + H+ + 4-Hydroxy-L-glutamate → 2 H2O + NAD + 3-Hydroxy-L-1-pyrroline-5-carboxylate  (cytosol)

22. L-1-Pyrroline-3-hydroxy-5-carboxylate:NADP+ oxidoreductase, EC 1.5.1.12
   NADPH + H+ + 4-Hydroxy-L-glutamate → 2 H2O + NADP + 3-Hydroxy-L-1-pyrroline-5-carboxylate  (cytosol)

23. carbamoyl-phosphate:N2-succinyl-L-ornithine carbamoyltransferase, EC 2.1.3.11
   Carbamoylphosphate + N2-Succinyl-L-ornithine ⇌ Phosphate + N-Succinyl-L-citrulline  (cytosol)